# Degradation of flavonoids - Halomonas aestuarii
KEGG pathway hsi00946
Organism: Halomonas aestuarii (Prokaryotes > Bacteria > other Gammaproteobacteria > Halomonas)
Derived from the reference map by orthology, which does not show that the pathway is active here.
Class: Metabolism > Biosynthesis of other secondary metabolites

Reactions:
- Daidzin => Daidzein. Daidzin + H2O <=> Daidzein + beta-D-Glucose (R13051, EC 3.2.1.21). Catalysed by beta-glucosidase: BOX17_08885.
- Genistin => Genistein. Genistin + H2O <=> Genistein + beta-D-Glucose (R13052, EC 3.2.1.21). Catalysed by beta-glucosidase: BOX17_08885.
- Isoquercitrin => Quercetin. Isoquercitrin + H2O <=> Quercetin + beta-D-Glucose (R13065, EC 3.2.1.21). Catalysed by beta-glucosidase: BOX17_08885.
- Naringenin 7-O-beta-D-glucoside => Naringenin. Naringenin 7-O-beta-D-glucoside + H2O <=> Naringenin + beta-D-Glucose (R13081, EC 3.2.1.21). Catalysed by beta-glucosidase: BOX17_08885.
